One subsystem of ecModel_batch (Yeast-Species-GEMs, ec_Saccharomyces_eubayanus_GEM), a genome-scale metabolic model of Saccharomyces eubayanus: 16 reactions and 1 gene.

1. PI 4,5-P2 phospholipase C (1-16:0, 2-16:1), cytoplasm (No1)
   H2O + 1-phosphatidyl-1D-myo-inositol 4,5-bisphosphate (1-16:0, 2-16:1) + 3.2023e-07 prot_A0A0L8R9K9 → H+ + diglyceride (1-16:0, 2-16:1) + 1D-myo-inositol 1,4,5-trisphosphate  (cytoplasm)
   Genes: PLC1

2. PI 4,5-P2 phospholipase C (1-16:1, 2-16:1), cytoplasm (No1)
   H2O + 1-phosphatidyl-1D-myo-inositol 4,5-bisphosphate (1-16:1, 2-16:1) + 3.2023e-07 prot_A0A0L8R9K9 → H+ + 1D-myo-inositol 1,4,5-trisphosphate + diglyceride (1-16:1, 2-16:1)  (cytoplasm)
   Genes: PLC1

3. PI 4,5-P2 phospholipase C (1-18:0, 2-16:1), cytoplasm (No1)
   H2O + 1-phosphatidyl-1D-myo-inositol 4,5-bisphosphate (1-18:0, 2-16:1) + 3.2023e-07 prot_A0A0L8R9K9 → H+ + 1D-myo-inositol 1,4,5-trisphosphate + diglyceride (1-18:0, 2-16:1)  (cytoplasm)
   Genes: PLC1

4. PI 4,5-P2 phospholipase C (1-18:1, 2-16:1), cytoplasm (No1)
   H2O + 1-phosphatidyl-1D-myo-inositol 4,5-bisphosphate (1-18:1, 2-16:1) + 3.2023e-07 prot_A0A0L8R9K9 → H+ + 1D-myo-inositol 1,4,5-trisphosphate + diglyceride (1-18:1, 2-16:1)  (cytoplasm)
   Genes: PLC1

5. PI 4,5-P2 phospholipase C (1-16:0, 2-18:1), cytoplasm (No1)
   H2O + 1-phosphatidyl-1D-myo-inositol 4,5-bisphosphate (1-16:0, 2-18:1) + 3.2023e-07 prot_A0A0L8R9K9 → H+ + 1D-myo-inositol 1,4,5-trisphosphate + diglyceride (1-16:0, 2-18:1)  (cytoplasm)
   Genes: PLC1

6. PI 4,5-P2 phospholipase C (1-16:1, 2-18:1), cytoplasm (No1)
   H2O + 1-phosphatidyl-1D-myo-inositol 4,5-bisphosphate (1-16:1, 2-18:1) + 3.2023e-07 prot_A0A0L8R9K9 → H+ + 1D-myo-inositol 1,4,5-trisphosphate + diglyceride (1-16:1, 2-18:1)  (cytoplasm)
   Genes: PLC1

7. PI 4,5-P2 phospholipase C (1-18:0, 2-18:1), cytoplasm (No1)
   H2O + 1-phosphatidyl-1D-myo-inositol 4,5-bisphosphate (1-18:0, 2-18:1) + 3.2023e-07 prot_A0A0L8R9K9 → H+ + 1D-myo-inositol 1,4,5-trisphosphate + diglyceride (1-18:0, 2-18:1)  (cytoplasm)
   Genes: PLC1

8. PI 4,5-P2 phospholipase C (1-18:1, 2-18:1), cytoplasm (No1)
   H2O + 1-phosphatidyl-1D-myo-inositol 4,5-bisphosphate (1-18:1, 2-18:1) + 3.2023e-07 prot_A0A0L8R9K9 → H+ + 1D-myo-inositol 1,4,5-trisphosphate + diglyceride (1-18:1, 2-18:1)  (cytoplasm)
   Genes: PLC1

9. PI 4,5-P2 phospholipase C (1-16:0, 2-16:1), nucleus (No1)
   H2O [nucleus] + 1-phosphatidyl-1D-myo-inositol 4,5-bisphosphate (1-16:0, 2-16:1) [nucleus] + 3.2023e-07 prot_A0A0L8R9K9 [cytoplasm] → 1D-myo-inositol 1,4,5-trisphosphate [nucleus] + H+ [nucleus] + diglyceride (1-16:0, 2-16:1) [nucleus]
   Genes: PLC1

10. PI 4,5-P2 phospholipase C (1-16:1, 2-16:1), nucleus (No1)
   H2O [nucleus] + 1-phosphatidyl-1D-myo-inositol 4,5-bisphosphate (1-16:1, 2-16:1) [nucleus] + 3.2023e-07 prot_A0A0L8R9K9 [cytoplasm] → 1D-myo-inositol 1,4,5-trisphosphate [nucleus] + H+ [nucleus] + diglyceride (1-16:1, 2-16:1) [nucleus]
   Genes: PLC1

11. PI 4,5-P2 phospholipase C (1-18:0, 2-16:1), nucleus (No1)
   H2O [nucleus] + 1-phosphatidyl-1D-myo-inositol 4,5-bisphosphate (1-18:0, 2-16:1) [nucleus] + 3.2023e-07 prot_A0A0L8R9K9 [cytoplasm] → 1D-myo-inositol 1,4,5-trisphosphate [nucleus] + H+ [nucleus] + diglyceride (1-18:0, 2-16:1) [nucleus]
   Genes: PLC1

12. PI 4,5-P2 phospholipase C (1-18:1, 2-16:1), nucleus (No1)
   H2O [nucleus] + 1-phosphatidyl-1D-myo-inositol 4,5-bisphosphate (1-18:1, 2-16:1) [nucleus] + 3.2023e-07 prot_A0A0L8R9K9 [cytoplasm] → 1D-myo-inositol 1,4,5-trisphosphate [nucleus] + H+ [nucleus] + diglyceride (1-18:1, 2-16:1) [nucleus]
   Genes: PLC1

13. PI 4,5-P2 phospholipase C (1-16:0, 2-18:1), nucleus (No1)
   H2O [nucleus] + 1-phosphatidyl-1D-myo-inositol 4,5-bisphosphate (1-16:0, 2-18:1) [nucleus] + 3.2023e-07 prot_A0A0L8R9K9 [cytoplasm] → 1D-myo-inositol 1,4,5-trisphosphate [nucleus] + H+ [nucleus] + diglyceride (1-16:0, 2-18:1) [nucleus]
   Genes: PLC1

14. PI 4,5-P2 phospholipase C (1-16:1, 2-18:1), nucleus (No1)
   H2O [nucleus] + 1-phosphatidyl-1D-myo-inositol 4,5-bisphosphate (1-16:1, 2-18:1) [nucleus] + 3.2023e-07 prot_A0A0L8R9K9 [cytoplasm] → 1D-myo-inositol 1,4,5-trisphosphate [nucleus] + H+ [nucleus] + diglyceride (1-16:1, 2-18:1) [nucleus]
   Genes: PLC1

15. PI 4,5-P2 phospholipase C (1-18:0, 2-18:1), nucleus (No1)
   H2O [nucleus] + 1-phosphatidyl-1D-myo-inositol 4,5-bisphosphate (1-18:0, 2-18:1) [nucleus] + 3.2023e-07 prot_A0A0L8R9K9 [cytoplasm] → 1D-myo-inositol 1,4,5-trisphosphate [nucleus] + H+ [nucleus] + diglyceride (1-18:0, 2-18:1) [nucleus]
   Genes: PLC1

16. PI 4,5-P2 phospholipase C (1-18:1, 2-18:1), nucleus (No1)
   H2O [nucleus] + 1-phosphatidyl-1D-myo-inositol 4,5-bisphosphate (1-18:1, 2-18:1) [nucleus] + 3.2023e-07 prot_A0A0L8R9K9 [cytoplasm] → 1D-myo-inositol 1,4,5-trisphosphate [nucleus] + H+ [nucleus] + diglyceride (1-18:1, 2-18:1) [nucleus]
   Genes: PLC1

Subsystem: AGE-RAGE signaling pathway in diabetic complications